Organism: Corynebacterium kroppenstedtii DSM 44385. Proteins placed by automatic annotation (unreviewed entries).

Sub-pathway: D-alanine from L-alanine
Step 1 of 1: alanine racemase (EC 5.1.1.1). Genes: ckrop_1741 (C4LKV7)
  L-alanine = D-alanine [RHEA:20249]

Pathway: D-alanine biosynthesis (amino-acid biosynthesis) in Corynebacterium kroppenstedtii DSM 44385.
